# Lipid metabolism > sphingolipid biosynthesis > glycosylinositol phosphorylceramide (GIPC) biosynthesis > inositol phosphorylceramide glucuronosyltransferase (IPUT1)

Organism: Olea europaea
Source: MapMan bin assignment (PLAZA 5.0)

Genes assigned to this bin (2):
- Oeu016029.1
- Oeu012230.1

Identifier: 5.4.14.2
Parent bin: Lipid metabolism > sphingolipid biosynthesis > glycosylinositol phosphorylceramide (GIPC) biosynthesis
